Methylglyoxal Metabolism in Azorhizobium caulinodans ORS 571
Subsystem of EMBL GEMs Azorhizobium caulinodans ORS 571, a genome-scale metabolic model of Azorhizobium caulinodans ORS 571. It holds 4 reactions and 5 genes.
The model file names no subsystems; reactions are grouped by the subsystem or pathway that their identifiers have in BiGG, VMH, KEGG or MetaCyc, so a group may be only a fragment of its pathway.

1. Methylglyoxal synthase, EC 4.2.3.3
   Dihydroxyacetone phosphate -> Methylglyoxal + Phosphate  (cytosol)
   Genes: WP_012169990.1 (can also be spontaneous)

2. Aldose reductase (methylglyoxal), EC 1.1.1.-
   H+ + Methylglyoxal + NADPH -> Acetol + NADP+  (cytosol)
   Genes: WP_012170721.1 or WP_012171424.1

3. Lactoylglutathione lyase, EC 4.4.1.5
   Reduced glutathione + Methylglyoxal -> (R)-S-Lactoylglutathione  (cytosol)
   Genes: WP_012170461.1

4. Hydroxyacylglutathione hydrolase, EC 3.1.2.6
   H2O + (R)-S-Lactoylglutathione -> Reduced glutathione + H+ + D-Lactate  (cytosol)
   Genes: WP_012170609.1

Genes: WP_012170721.1, WP_012171424.1, WP_012170609.1, WP_012170461.1, WP_012169990.1